Organism: Cognaticolwellia beringensis. Proteins placed by automatic annotation (unreviewed entries).

Sub-pathway: GDP-alpha-D-mannose from alpha-D-mannose 1-phosphate (GTP route)
Step 1 of 1: mannose-1-phosphate guanylyltransferase (EC 2.7.7.13). Genes: B5D82_01845 (A0A222G4B6)
  alpha-D-mannose 1-phosphate + GTP + H(+) = GDP-alpha-D-mannose + diphosphate [RHEA:15229]

Pathway: GDP-alpha-D-mannose biosynthesis (nucleotide-sugar biosynthesis) in Cognaticolwellia beringensis.
